MapMan bin: Solute transport > carrier-mediated transport > anion channel / anion:proton antiporter (CLC)
Species: Ananas comosus
Database: MapMan bin assignment (PLAZA 5.0)
Identifier: 24.2.15
Parent bin: Solute transport > carrier-mediated transport

Genes assigned to this bin (9):
- Aco003704
- Aco006434
- Aco007981
- Aco011264
- Aco017096
- Aco021166
- LOC109703996 (putative chloride channel-like protein CLC-g)
- LOC109706549 (chloride channel protein CLC-f)
- LOC109725673 (chloride channel protein CLC-f-like)
